A KEGG organism pathway
Organism: Oncorhynchus kisutch (coho salmon) (Eukaryotes > Animals > Fishes > other Teleostei)
Genes are placed on KEGG's reference pathway by orthology. The organism may not use every step.

[Reaction sequence 1 (genes listed for only part of it)]
1. L-Histidine => Urocanate. L-Histidine <=> Urocanate + Ammonia (R01168, EC 4.3.1.3). Catalysed by histidine ammonia-lyase: hal (109867590), 109910334.
2. Urocanate => 4-Imidazolone-5-propanoate. 4-Imidazolone-5-propanoate <=> Urocanate + H2O (R02914, EC 4.2.1.49). Catalysed by urocanate hydratase: uroc1 (109891165).
3. 4-Imidazolone-5-propanoate => N-Formimino-L-glutamate. 4-Imidazolone-5-propanoate + H2O <=> N-Formimino-L-glutamate (R02288, EC 3.5.2.7). Catalysed by imidazolonepropionase: amdhd1 (109896649).
4. N-Formimino-L-glutamate => N-Formyl-L-glutamate. Reaction R02286. No gene is listed for this step.
5. N-Formyl-L-glutamate => L-Glutamate. Reaction R00525. No gene is listed for this step.
- Alternative to steps 4-5: N-Formimino-L-glutamate <=> L-Glutamate. 5-Formiminotetrahydrofolate + L-Glutamate <=> Tetrahydrofolate + N-Formimino-L-glutamate (R02287, EC 2.1.2.5). Catalysed by glutamate formiminotransferase / formiminotetrahydrofolate cyclodeaminase: 109890646, ftcd (109906682).

[Further reactions]
- N(pi)-Methyl-L-histidine => beta-Alanyl-N(pi)-methyl-L-histidine. ATP + N(pi)-Methyl-L-histidine + beta-Alanine <=> ADP + Orthophosphate + beta-Alanyl-N(pi)-methyl-L-histidine (R03286, EC 6.3.2.11). Catalysed by carnosine synthase: 109864656, 109905077.
- beta-Alanyl-N(pi)-methyl-L-histidine => N(pi)-Methyl-L-histidine. beta-Alanyl-N(pi)-methyl-L-histidine + H2O <=> beta-Alanine + N(pi)-Methyl-L-histidine (R03288, EC 3.4.13.20). Catalysed by beta-Ala-His dipeptidase: 109901869.
- Imidazole-4-acetaldehyde => Imidazole-4-acetate. Imidazole-4-acetaldehyde + NAD+ + H2O <=> Imidazole-4-acetate + NADH + H+ (R04065, EC 1.2.1.3). Catalysed by aldehyde dehydrogenase (NAD+): aldh3a2b (109864438), 109876466, 109876471, 109883854, aldh16a1 (109893142), 109901850, 109905018, 109907444; aldehyde dehydrogenase family 9 member A1: aldh9a1b (109874841), 109902815; aldehyde dehydrogenase family 7 member A1: aldh7a1 (109868429).
- N-Formyl-L-aspartate => L-Aspartate. N-Formyl-L-aspartate + H2O <=> Formate + L-Aspartate (R00526, EC 3.5.1.15). Catalysed by aspartoacylase: aspa (109872975).
- L-Histidine => Carnosine. ATP + L-Histidine + beta-Alanine <=> ADP + Orthophosphate + Carnosine (R01164, EC 6.3.2.11). Catalysed by carnosine synthase: 109864656, 109905077.
- Carnosine => L-Histidine. Carnosine + H2O <=> beta-Alanine + L-Histidine (R01166, EC 3.4.13.18, 3.4.13.20). Catalysed by beta-Ala-His dipeptidase: 109901869; cytosolic nonspecific dipeptidase: 109903118, 109907431.
- L-Histidine => Histamine. L-Histidine <=> Histamine + CO2 (R01167, EC 4.1.1.22). Catalysed by histidine decarboxylase: 116359637.
- Histamine => Imidazole-4-acetaldehyde. Histamine + Oxygen + H2O <=> Imidazole-4-acetaldehyde + Ammonia + Hydrogen peroxide (R02150, EC 1.4.3.22). Catalysed by diamine oxidase: aoc1 (109899365), 109908743.
- N-Methylhistamine => Methylimidazole acetaldehyde. N-Methylhistamine + H2O + Oxygen <=> Methylimidazole acetaldehyde + Ammonia + Hydrogen peroxide (R04674, EC 1.4.3.22, 1.4.3.4). Catalysed by monoamine oxidase: 109868164, 109870689, maoa (109871266); diamine oxidase: aoc1, 109908743.
- Methylimidazole acetaldehyde => Methylimidazoleacetic acid. Methylimidazole acetaldehyde + NAD+ + H2O <=> Methylimidazoleacetic acid + NADH + H+ (R04996, EC 1.2.1.5). Catalysed by aldehyde dehydrogenase (NAD(P)+): aldh3b4 (109871497), 109892284, 109893596.
- Carnosine => beta-Alanyl-N(pi)-methyl-L-histidine. S-Adenosyl-L-methionine + Carnosine <=> S-Adenosyl-L-homocysteine + beta-Alanyl-N(pi)-methyl-L-histidine (R02144, EC 2.1.1.22). Catalysed by carnosine N-methyltransferase: carnmt1 (109895693).

The pathway described above: Histidine metabolism - Oncorhynchus kisutch (coho salmon)
KEGG pathway oki00340
Class: Metabolism > Amino acid metabolism

[Modules complete in this genome]
- Histidine degradation, histidine => N-formiminoglutamate => glutamate (M00045)
